AMP biosynthesis via salvage pathway in Pterocles burchelli

Class: Purine metabolism. Proteins placed by automatic annotation (unreviewed entries).

Sub-pathway: AMP from adenine
Step 1 of 1: adenine phosphoribosyltransferase (EC 2.4.2.7). Genes: Aprt (PTEBUR_R12489, A0A7K5Z1T1)
  AMP + diphosphate = 5-phospho-alpha-D-ribose 1-diphosphate + adenine [RHEA:16609]

Sub-pathway: AMP from adenosine
Step 1 of 1: adenosine kinase (EC 2.7.1.20). Genes: Adk (PTEBUR_R08282, A0A7K5YB24)
  adenosine + ATP = AMP + ADP + H(+) [RHEA:20824]
